# RERGL
Organism: Homo sapiens
Evidence: text mining, prediction, high-throughput screens or automatic expansion of pathway diagrams; not curated as such by hand
Identifier: Q9H628
Protein name: Ras-related and estrogen-regulated growth inhibitor-like protein

Text-mined or predicted regulation:
1. Transcription factors without a cited paper, each regulates transcription of RERGL: CTCF, FOXA1, GATA3, PRDM14, SOX2, STAT1, TAL1 [PAZAR, DoRothEA confidence D]; NME2, ONECUT1, ZZZ3 [ReMap, DoRothEA confidence D]